Bifidobacterium breve 689b: enzymatic reactions outside pathways, EC 1.6

Source: Bifidobacterium_breve_689b_PGDB

Reactions:
- an electron-transfer quinone + NAD(P)H [in] + H+ [in] => an electron-transfer quinol + NAD(P)+ [in] (EC 1.6.5.2; NQOR-RXN)
   enzyme: Chromate reductase, encoded by chrR (KFKCNJGC_01784)
- H+ [out] + NADH [out] + a plastoquinone => NAD+ [out] + a plastoquinol (EC 1.6.5.2; RXN1YI0-16)
   enzyme: Chromate reductase, encoded by chrR (KFKCNJGC_01784)
- a plastoquinone + NAD(P)H + H+ <=> a plastoquinol + NAD(P)+ (EC 1.6.5.2; RXN-12303)
   enzyme: Chromate reductase, encoded by chrR (KFKCNJGC_01784)
- a quinone + NAD(P)H + H+ <=> a quinol + NAD(P)+ (EC 1.6.5.2; RXN0-7386)
   enzyme: Chromate reductase, encoded by chrR (KFKCNJGC_01784)
- NAD(P)H + phylloquinone + H+ => NAD(P)+ + phylloquinol (EC 1.6.5.2; RXN-19671)
   enzyme: Chromate reductase, encoded by chrR (KFKCNJGC_01784)
- an oxidized electron carrier + NADPH + H+ <=> a reduced two electron carrier + NADP+ (EC 1.6.99.1; NADPH-DEHYDROGENASE-RXN)
   enzyme: NADPH dehydrogenase, encoded by namA (KFKCNJGC_00475)
- NAD+ + NADPH <=> NADH + NADP+ (EC 1.6.1.2, 1.6.1.3, 1.6.1.1; PYRNUTRANSHYDROGEN-RXN)
   enzyme: NAD(P) transhydrogenase subunit alpha part 1, encoded by pntAA (KFKCNJGC_00951)
   enzyme: NAD(P) transhydrogenase subunit alpha, encoded by pntA (KFKCNJGC_00952)
   enzyme: NAD(P) transhydrogenase subunit beta, encoded by pntB (KFKCNJGC_00953)
